Protein modification > phosphorylation > TKL protein kinase superfamily > RLCK-VIII receptor-like protein kinase families > receptor-like protein kinase (RLCK-VIII)
Brassica napus, MapMan bin assignment (PLAZA 5.0)

Identifier: 18.4.1.38.1
Parent bin: Protein modification > phosphorylation > TKL protein kinase superfamily > RLCK-VIII receptor-like protein kinase families

Genes assigned to this bin (36):
A05p03680 C04p00900 A04p31950 A03p23510 A03p17180 C06p26080 C03p48800 A10p05280 C04p70200 C04p04290 C04p69420 A07p24620 A04p23450 A01p36960 C05p04880 C05p49020 A09p51620 A04p02200 A05p14810 A05p02680 A04p32510 C04p33460 C04p19820 C04p59760 A08p05060
A05p00740 C04p03200 C08p05350 C03p20280 C08p51060 C08p34390 A09p66840 A03p40180 A05p32370 C01p46850 C03p28040
